UMP biosynthesis via salvage pathway in Auraticoccus cholistanensis

Class: Pyrimidine metabolism. Proteins placed by automatic annotation (unreviewed entries).

Sub-pathway: UMP from uracil
Step 1 of 1: uracil phosphoribosyltransferase (EC 2.4.2.9). Genes: upp (GC722_02285, A0A6A9UT05)
  UMP + diphosphate = 5-phospho-alpha-D-ribose 1-diphosphate + uracil [RHEA:13017]
